GMP biosynthesis in Bythopirellula goksoeyrii

Class: Purine metabolism. Proteins placed by automatic annotation (unreviewed entries).

Sub-pathway: GMP from XMP (L-Gln route)
Step 1 of 1: GMP synthase (glutamine-hydrolyzing) (EC 6.3.5.2). Genes: guaA_1 (Pr1d_02540, A0A5B9QFG2)
  XMP + L-glutamine + ATP + H2O = GMP + L-glutamate + AMP + diphosphate + 2 H(+) [RHEA:11680]
